(S)-3-hydroxy-3-methylglutaryl-CoA degradation in Aquarana catesbeiana

Class: Metabolic intermediate metabolism. Proteins placed by automatic annotation (unreviewed entries).

Sub-pathway: acetoacetate from (S)-3-hydroxy-3-methylglutaryl-CoA
Step 1 of 1: hydroxymethylglutaryl-CoA lyase (EC 4.1.3.4). Genes: AB205_0134840 (A0A2G9R3S3), AB205_0023810 (A0A2G9RDL8)
  (3S)-3-hydroxy-3-methylglutaryl-CoA = acetoacetate + acetyl-CoA [RHEA:24404]
